Organism: Shewanella canadensis. Proteins placed by automatic annotation (unreviewed entries).

Member: D-glycero-beta-D-manno-heptose 1-phosphate adenylyltransferase (EC 2.7.7.70); D-glycero-beta-D-manno-heptose-7-phosphate kinase (EC 2.7.1.167). Genes: hldE (EKG38_05160, A0A3S0KY14)
  D-glycero-beta-D-manno-heptose 1-phosphate + ATP + H(+) = ADP-D-glycero-beta-D-manno-heptose + diphosphate [RHEA:27465]
  D-glycero-beta-D-manno-heptose 7-phosphate + ATP = D-glycero-beta-D-manno-heptose 1,7-bisphosphate + ADP + H(+) [RHEA:27473]
Member: lipid IVA 3-deoxy-D-manno-octulosonic acid transferase (EC 2.4.99.12). Genes: EKG38_14985 (A0A431WRK7)
  lipid IVA (E. coli) + CMP-3-deoxy-beta-D-manno-octulosonate = alpha-Kdo-(2->6)-lipid IVA (E. coli) + CMP + H(+) [RHEA:28066]
Member: 3-deoxy-D-manno-octulosonic acid kinase (EC 2.7.1.166). Genes: kdkA (EKG38_14980, A0A431WST1)
  an alpha-Kdo-(2->6)-lipid IVA + ATP = a 4-O-phospho-alpha-Kdo-(2->6)-lipid IVA + ADP + H(+) [RHEA:74271]

Pathway: LPS core biosynthesis (bacterial outer membrane biogenesis) in Shewanella canadensis.
